Organism: Chenopodium quinoa
Source: MapMan bin assignment (PLAZA 5.0)

Genes assigned to this bin (4):
AUR62025925, AUR62029634, LOC110710837, LOC110712383

MapMan bin: Protein biosynthesis > ribosome biogenesis > large ribosomal subunit (LSU) > LSU proteome > component RPL17
Identifier: 17.1.2.1.17
Parent bin: Protein biosynthesis > ribosome biogenesis > large ribosomal subunit (LSU) > LSU proteome
